Pentose phosphate pathway in Candidatus Cloacimonas acidaminovorans Evry

Genome GCF_000146065.2 (Other_Bacteria); 3 of 8 orthologous groups present.

- Rpe, Ribulose-5-phosphate 3-epimerase (COG0036; EC 5.1.3.1): CLOAM_RS07525 (WP_015425299.1, 217 aa)
  D-ribulose 5-phosphate = D-xylulose 5-phosphate
- RpiB, Ribose 5-phosphate isomerase B (COG0698; EC 5.3.1.6): CLOAM_RS03565 (WP_044278897.1, 143 aa)
  aldehydo-D-ribose 5-phosphate = D-ribulose 5-phosphate
- TktA, Transketolase (COG0021; EC 2.2.1.1): CLOAM_RS05960 (WP_015424977.1, 630 aa)
  D-sedoheptulose 7-phosphate + D-glyceraldehyde 3-phosphate = aldehydo-D-ribose 5-phosphate + D-xylulose 5-phosphate
Not found in this genome: Zwf (COG0364), Pgl (COG0363), Gnd (COG0362), RpiA (COG0120), TalB (COG0176)
